DUMP biosynthesis in Halorubrum kocurii JCM 14978

Class: Pyrimidine metabolism. Proteins placed by automatic annotation (unreviewed entries).

Sub-pathway: dUMP from dCTP (dUTP route)
Step 1 of 2: dCTP deaminase (EC 3.5.4.13). Genes: dcd (C468_11685, M0NX62)
  dCTP + H2O + H(+) = dUTP + NH4(+) [RHEA:22680]
